Galactose metabolism in Paraburkholderia fungorum
Subsystem of Paraburkholderia_fungorum_MAG_01_testmultiplegenomes (TheMEMOLab/SalmonMicrobialGenomeAtlas_SMGA), a genome-scale metabolic model of Paraburkholderia fungorum. It holds 6 reactions and 6 genes.

1. b-galactosidase (LACZ), EC 3.2.1.108, 3.2.1.23
   H2O + Lactose => D-Galactose + D-glucose  (cytosol)
   Genes: Paraburkholderia_fungorum_MAG_01__testmultiplegenomes.RAST.CDS.942

2. Galactose oxidase (GALOX)
   D-Galactose + H2O + O2 => D-Galactonate + Hydrogen peroxide + H+  (cytosol)
   Genes: Paraburkholderia_fungorum_MAG_01__testmultiplegenomes.RAST.CDS.2266

3. galactonate dehydratase (GALCTND), EC 4.2.1.140, 4.2.1.6
   D-Galactonate => 2-Dehydro-3-deoxy-D-galactonate + H2O  (cytosol)
   Genes: Paraburkholderia_fungorum_MAG_01__testmultiplegenomes.RAST.CDS.2147

4. 2-dehydro-3-deoxygalactonokinase (DDGALK), EC 2.7.1.178, 2.7.1.58
   2-Dehydro-3-deoxy-D-galactonate + ATP => 2-Dehydro-3-deoxy-D-galactonate 6-phosphate + ADP + H+  (cytosol)
   Genes: Paraburkholderia_fungorum_MAG_01__testmultiplegenomes.RAST.CDS.2031

5. 2-dehydro-3-deoxy-6-phosphogalactonate aldolase (DDPGALA), EC 4.1.2.21, 4.1.2.55
   2-Dehydro-3-deoxy-D-galactonate 6-phosphate <=> Glyceraldehyde 3-phosphate + Pyruvate  (cytosol)
   Genes: Paraburkholderia_fungorum_MAG_01__testmultiplegenomes.RAST.CDS.2032

6. UDPglucose 4-Epimerase (UDPG4E), EC 5.1.3.2
   UDPglucose <=> UDP-D-galactose(2-)  (cytosol)
   Genes: Paraburkholderia_fungorum_MAG_01__testmultiplegenomes.RAST.CDS.2295